L-arabinose degradation via L-ribulose in Pullulanibacillus pueri

Class: Carbohydrate degradation. Proteins placed by automatic annotation (unreviewed entries).

Sub-pathway: D-xylulose 5-phosphate from L-arabinose (bacterial route)
Step 1 of 3: L-arabinose isomerase (EC 5.3.1.4). Genes: araA (GCM10007096_32410, A0A8J2ZZ07)
  beta-L-arabinopyranose = L-ribulose [RHEA:14821]
Step 2 of 3: ribulokinase (EC 2.7.1.16). Genes: araB (GCM10007096_32390, A0A8J2ZYE9)
  L-ribulose + ATP = L-ribulose 5-phosphate + ADP + H(+) [RHEA:22072]
  D-ribulose + ATP = D-ribulose 5-phosphate + ADP + H(+) [RHEA:17601]
